Pathway: Carbon fixation pathways in prokaryotes - Oceanicaulis alexandrii
KEGG pathway oax00720
Organism: Oceanicaulis alexandrii (Prokaryotes > Bacteria > Alphaproteobacteria > Oceanicaulis)
The steps and any description are KEGG's general ones. This genome's genes are matched to them by orthology.
Only part of this genome's gene assignments is listed here.
Class: Metabolism > Energy metabolism

Reductive citrate cycle (Arnon-Buchanan cycle) (module M00173, partly present):
Step 1: Acetyl-CoA => Pyruvate. Reaction R01196 or R10866.
Step 2: Pyruvate => Phosphoenolpyruvate. ATP + Pyruvate + Orthophosphate <=> AMP + Phosphoenolpyruvate + Diphosphate (R00206, EC 2.7.9.1). Catalysed by pyruvate, orthophosphate dikinase: ppdK (ABWI01_04575).
Step 3: Phosphoenolpyruvate => Oxaloacetate. Reaction R00345.
Step 4: Oxaloacetate => (S)-Malate. (S)-Malate + NAD+ <=> Oxaloacetate + NADH + H+ (R00342, EC 1.1.1.37). Catalysed by malate dehydrogenase: mdh (ABWI01_09620).
Step 5: (S)-Malate <=> Fumarate. (S)-Malate <=> Fumarate + H2O (R01082, EC 4.2.1.2). Catalysed by fumarate hydratase, class II: fumC (ABWI01_12940).
Step 6: Fumarate <=> Succinate. Quinone + Succinate <=> Hydroquinone + Fumarate (R02164, EC 1.3.5.1). Catalysed by succinate dehydrogenase flavoprotein subunit: sdhA (ABWI01_09715); succinate dehydrogenase iron-sulfur subunit: ABWI01_09710; succinate dehydrogenase cytochrome b subunit: sdhC (ABWI01_09725); succinate dehydrogenase membrane anchor subunit: sdhD (ABWI01_09720).
Step 7: Succinate => Succinyl-CoA. ATP + Succinate + CoA <=> ADP + Orthophosphate + Succinyl-CoA (R00405, EC 6.2.1.5). Catalysed by succinyl-CoA synthetase alpha subunit: sucD (ABWI01_09890); succinyl-CoA synthetase beta subunit: sucC (ABWI01_09885).
Step 8: Succinyl-CoA => 2-Oxoglutarate. Reaction R01197.
Step 9: 2-Oxoglutarate => Isocitrate. Isocitrate + NADP+ <=> 2-Oxoglutarate + CO2 + NADPH + H+ (R00267, EC 1.1.1.42). Catalysed by isocitrate dehydrogenase: ABWI01_07975, ABWI01_13500.
Step 10: Isocitrate => cis-Aconitate. Isocitrate <=> cis-Aconitate + H2O (R01900, EC 4.2.1.3). Catalysed by aconitate hydratase A / 2-methylisocitrate dehydratase: acnA (ABWI01_09750).
Step 11: cis-Aconitate => Citrate. Citrate <=> cis-Aconitate + H2O (R01325, EC 4.2.1.3). Catalysed by aconitate hydratase A / 2-methylisocitrate dehydratase: acnA.
Step 12: Citrate => (3S)-Citryl-CoA. Reaction R01322.
Step 13: (3S)-Citryl-CoA => Oxaloacetate + Acetyl-CoA. Reaction R00354.

Further reactions:
Acetyl-CoA => Malonyl-CoA. ATP + Acetyl-CoA + HCO3- <=> ADP + Orthophosphate + Malonyl-CoA (R00742, EC 6.4.1.2). Catalysed by acetyl-CoA carboxylase, biotin carboxylase subunit: accC (ABWI01_00310); acetyl-CoA carboxylase carboxyl transferase subunit alpha: ABWI01_11715; acetyl-CoA carboxylase carboxyl transferase subunit beta: ABWI01_08080; acetyl-CoA carboxylase biotin carboxyl carrier protein: accB (ABWI01_00315).
(S)-Methylmalonyl-CoA => (R)-Methylmalonyl-CoA. (R)-Methylmalonyl-CoA <=> (S)-Methylmalonyl-CoA (R02765, EC 5.1.99.1). Catalysed by methylmalonyl-CoA/ethylmalonyl-CoA epimerase: mce (ABWI01_00845).
(R)-Methylmalonyl-CoA <=> Succinyl-CoA (R00833, EC 5.4.99.2). Catalysed by methylmalonyl-CoA mutase: ABWI01_03120, scpA (ABWI01_03125).
Acetoacetyl-CoA => Acetyl-CoA. 2 Acetyl-CoA <=> CoA + Acetoacetyl-CoA (R00238, EC 2.3.1.9). Catalysed by acetyl-CoA C-acetyltransferase: ABWI01_07870, ABWI01_07875, ABWI01_12040, ABWI01_12450.
10-Formyltetrahydrofolate => 5,10-Methenyltetrahydrofolate. 5,10-Methenyltetrahydrofolate + H2O <=> 10-Formyltetrahydrofolate + H+ (R01655, EC 3.5.4.9). Catalysed by methylenetetrahydrofolate dehydrogenase (NADP+) / methenyltetrahydrofolate cyclohydrolase: folD (ABWI01_08300).
5,10-Methenyltetrahydrofolate => 5,10-Methylenetetrahydrofolate. 5,10-Methylenetetrahydrofolate + NADP+ <=> 5,10-Methenyltetrahydrofolate + NADPH (R01220, EC 1.5.1.5). Catalysed by methylenetetrahydrofolate dehydrogenase (NADP+) / methenyltetrahydrofolate cyclohydrolase: folD.
5,10-Methylenetetrahydrofolate => 5-Methyltetrahydrofolate. 5-Methyltetrahydrofolate + NAD+ <=> 5,10-Methylenetetrahydrofolate + NADH + H+ (R07168, EC 1.5.1.54). Catalysed by methylenetetrahydrofolate reductase (NADH): metF (ABWI01_12710).
Acetyl phosphate <=> Acetate. ATP + Acetate <=> ADP + Acetyl phosphate (R00315, EC 2.7.2.1). Catalysed by acetate kinase: ABWI01_11560.
Acetate => Acetyl-CoA. ATP + Acetate + CoA <=> AMP + Diphosphate + Acetyl-CoA (R00235, EC 6.2.1.1). Catalysed by acetyl-CoA synthetase: acs (ABWI01_08190).
